MapMan bin: RNA processing > RNA modification > pseudouridylation
Species: Zoysia japonica ssp. nagirizaki
Database: MapMan bin assignment (PLAZA 5.0)
Identifier: 16.5.3
Parent bin: RNA processing > RNA modification
Child terms with annotated genes: RNA processing > RNA modification > pseudouridylation > tRNA pseudouridine synthase (TruA) (4); RNA processing > RNA modification > pseudouridylation > tRNA pseudouridine synthase (TruB) (1); RNA processing > RNA modification > pseudouridylation > tRNA pseudouridine synthase (TruD) (2); RNA processing > RNA modification > pseudouridylation > dual-specificity tRNA/rRNA pseudouridine synthase (RluA) (7); RNA processing > RNA modification > pseudouridylation > tRNA pseudouridine synthase (Pus10) (2)

RNA processing > RNA modification > pseudouridylation > tRNA pseudouridine synthase (TruA) (4):
- Zjn_sc00008.1.g03270.1.sm.mkhc
- Zjn_sc00002.1.g01960.1.sm.mkhc
- Zjn_sc00017.1.g06180.1.am.mkhc
- Zjn_sc00007.1.g09730.1.am.mkhc

RNA processing > RNA modification > pseudouridylation > tRNA pseudouridine synthase (TruB) (1):
Zjn_sc00115.1.g00330.1.sm.mkhc

RNA processing > RNA modification > pseudouridylation > tRNA pseudouridine synthase (TruD) (2):
Zjn_sc00044.1.g02780.1.sm.mk Zjn_sc00027.1.g05230.1.am.mkhc

RNA processing > RNA modification > pseudouridylation > dual-specificity tRNA/rRNA pseudouridine synthase (RluA) (7):
- Zjn_sc00017.1.g04860.1.sm.mkhc
- Zjn_sc00038.1.g02060.1.sm.mk
- Zjn_sc00078.1.g00790.1.am.mkhc
- Zjn_sc00002.1.g05320.1.am.mkhc
- Zjn_sc00068.1.g03230.1.am.mkhc
- Zjn_sc00078.1.g00780.1.am.mk
- Zjn_sc00041.1.g00050.1.am.mk

RNA processing > RNA modification > pseudouridylation > tRNA pseudouridine synthase (Pus10) (2):
- Zjn_sc00023.1.g00030.1.am.mkhc
- Zjn_sc00851.1.g00020.1.sm.mkhc
